# Degradation of flavonoids - Ectopseudomonas toyotomiensis
KEGG pathway pty00946
Organism: Ectopseudomonas toyotomiensis (Prokaryotes > Bacteria > other Gammaproteobacteria > Ectopseudomonas)
Genes are placed on KEGG's reference pathway by orthology. The organism may not use every step.
Class: Metabolism > Biosynthesis of other secondary metabolites

Reactions
  Daidzin => Daidzein. Daidzin + H2O <=> Daidzein + beta-D-Glucose (R13051, EC 3.2.1.21). Catalysed by beta-glucosidase: bglX (JWV26_03245).
  Genistin => Genistein. Genistin + H2O <=> Genistein + beta-D-Glucose (R13052, EC 3.2.1.21). Catalysed by beta-glucosidase: bglX.
  Isoquercitrin => Quercetin. Isoquercitrin + H2O <=> Quercetin + beta-D-Glucose (R13065, EC 3.2.1.21). Catalysed by beta-glucosidase: bglX.
  Naringenin 7-O-beta-D-glucoside => Naringenin. Naringenin 7-O-beta-D-glucoside + H2O <=> Naringenin + beta-D-Glucose (R13081, EC 3.2.1.21). Catalysed by beta-glucosidase: bglX.
